Organism: Populus alba x Populus glandulosa

Ligands in cell-cell communication lists:
- Pag.B03G002106.2.v3.1: listed by PlantPhoneDB; from orthologs

Receptor: Pag.B08G001705.1.v3.1